Pentose phosphate pathway in Aequorivita viscosa

Class: Carbohydrate degradation. Proteins placed by automatic annotation (unreviewed entries).

Sub-pathway: D-glyceraldehyde 3-phosphate and beta-D-fructose 6-phosphate from D-ribose 5-phosphate and D-xylulose 5-phosphate (non-oxidative stage)
Step 2 of 3: transaldolase (EC 2.2.1.2). Genes: tal (SAMN04487908_1235, A0A1M6LDA6)
  D-sedoheptulose 7-phosphate + D-glyceraldehyde 3-phosphate = D-erythrose 4-phosphate + beta-D-fructose 6-phosphate [RHEA:17053]
